RBFA
Organism: Homo sapiens
Evidence: text mining, prediction, high-throughput screens or automatic expansion of pathway diagrams; not curated as such by hand
Identifier: Q8N0V3
Protein name: Putative ribosome-binding factor A, mitochondrial

Text-mined or predicted regulation:
- Transcription factors without a cited paper, each regulates transcription of RBFA: CTCF, E2F4, EGR1, ETS1, HNF4A, STAT1 [PAZAR, DoRothEA confidence D]

Intercellular roles and location: intracellular